Regulon: Vradi09g03130 targets
Species: Vigna radiata
Database: PlantRegMap
Method: promoter motif matches that lie in conserved elements or pass the FunTFBS conservation filter

Targets with a functional binding site (FunTFBS) (17):
Vradi07g11270, Vradi0190s00250, Vradi10g09430, Vradi06g07690, Vradi07g17920, Vradi03g05790, Vradi02g02360, Vradi0048s00670, Vradi05g12250, Vradi07g13030, Vradi0086s00370, Vradi08g15640, Vradi02g04080, Vradi05g22410, Vradi07g08000, Vradi06g13870, Vradi01g13660

Targets with a motif in a conserved element (183):
Vradi0007s00710, Vradi0007s00840, Vradi0007s01080, Vradi0007s01870, Vradi0007s02240, Vradi0007s02300, Vradi0023s00240, Vradi0048s00720, Vradi0051s00130, Vradi0070s00110, Vradi0070s00330, Vradi0083s00410, Vradi0091s00200, Vradi0095s00110, Vradi0122s00380, Vradi0133s00090, Vradi0134s00350, Vradi0149s00230, Vradi0153s00440, Vradi0158s00140, Vradi0158s00230, Vradi0171s00250, Vradi0183s00310, Vradi0185s00040, Vradi0194s00110,
Vradi0194s00280, Vradi01g00170, Vradi01g02830, Vradi01g03570, Vradi01g03720, Vradi01g04230, Vradi01g07000, Vradi01g08430, Vradi01g09480, Vradi01g11000, Vradi0207s00040, Vradi0223s00300, Vradi0227s00030, Vradi0233s00090, Vradi0246s00190, Vradi02g00540, Vradi02g01880, Vradi02g01990, Vradi02g02000, Vradi02g02330, Vradi02g02370, Vradi02g02680, Vradi02g03290, Vradi02g05610, Vradi02g05840,
Vradi02g06340, Vradi02g07600, Vradi02g07700, Vradi02g07910, Vradi02g08700, Vradi02g10780, Vradi0304s00090, Vradi0308s00030, Vradi0393s00120, Vradi0394s00040, Vradi03g00360, Vradi03g00840, Vradi03g00890, Vradi03g03560, Vradi03g03630, Vradi03g05070, Vradi03g05210, Vradi03g06110, Vradi03g06780, Vradi03g06930, Vradi0400s00010, Vradi0401s00010, Vradi0426s00030, Vradi0441s00040, Vradi04g00600,
Vradi04g01810, Vradi04g04210, Vradi04g04540, Vradi04g06780, Vradi04g08580, Vradi04g11240, Vradi04g11450, Vradi04g11630, Vradi05g00370, Vradi05g00380, Vradi05g00540, Vradi05g02050, Vradi05g03160, Vradi05g04740, Vradi05g05530, Vradi05g07530, Vradi05g09090, Vradi05g09590, Vradi05g10690, Vradi05g12120, Vradi05g13760, Vradi05g14380, Vradi05g14910, Vradi05g15270, Vradi05g16770,
Vradi05g16780, Vradi05g18090, Vradi05g18880, Vradi05g20480, Vradi05g21200, Vradi05g22000, Vradi05g22010, Vradi05g22790, Vradi06g00020, Vradi06g00080, Vradi06g00180, Vradi06g01690, Vradi06g02840, Vradi06g03780, Vradi06g04420, Vradi06g05950, Vradi06g06860, Vradi06g07600, Vradi06g08680, Vradi06g09750, Vradi06g11400, Vradi06g12140, Vradi06g12150, Vradi06g14200, Vradi06g14390,
Vradi06g16850, Vradi07g00420, Vradi07g02670, Vradi07g03150, Vradi07g06620, Vradi07g08430, Vradi07g10150, Vradi07g10240, Vradi07g13050, Vradi07g13910, Vradi07g15140, Vradi07g17060, Vradi07g17370, Vradi07g19250, Vradi07g20510, Vradi07g21470, Vradi07g22160, Vradi07g27000, Vradi07g28920, Vradi07g29840, Vradi07g30940, Vradi07g30950, Vradi07g30960, Vradi08g02880, Vradi08g06500,
Vradi08g11420, Vradi08g11490, Vradi08g14560, Vradi08g17200, Vradi08g17690, Vradi08g18010, Vradi08g18200, Vradi08g19390, Vradi08g20490, Vradi08g22450, Vradi08g22800, Vradi09g00410, Vradi09g00630, Vradi09g04230, Vradi09g04890, Vradi10g00810, Vradi10g00830, Vradi10g03690, Vradi10g05380, Vradi10g05930, Vradi10g09370, Vradi10g10030, Vradi10g10890, Vradi11g03480, Vradi11g04040,
Vradi11g04060, Vradi11g05560, Vradi11g05730, Vradi11g06150, Vradi11g06610, Vradi11g07380, Vradi11g08670, Vradi11g08850
